Cytoskeleton organisation > plastid movement > actin stability co-factor (PMIR)
Ceratophyllum demersum, MapMan bin assignment (PLAZA 5.0)

Identifier: 20.5.5
Parent bin: Cytoskeleton organisation > plastid movement

Genes assigned to this bin (4):
CDE04G0280, CDE04G1384, CDE06G2350, CDE06G2552
